Fatty acid biosynthesis in Bartonella grahamii as4aup

Class: Lipid metabolism. Proteins placed by automatic annotation (unreviewed entries).

Member: enoyl-[acyl-carrier-protein] reductase (NADH) (EC 1.3.1.9). Genes: fabI1 (Bgr_01270, C6ABE2), fabI2 (Bgr_04630, C6AC77)
  a 2,3-saturated acyl-[ACP] + NAD(+) = a (2E)-enoyl-[ACP] + NADH + H(+) [RHEA:10240]
Member: beta-ketoacyl-[acyl-carrier-protein] synthase III (EC 2.3.1.180). Genes: fabH (Bgr_11400, C6ADY9)
  malonyl-[ACP] + acetyl-CoA + H(+) = 3-oxobutanoyl-[ACP] + CO2 + CoA [RHEA:12080]
Member: 3-hydroxyacyl-[acyl-carrier-protein] dehydratase (EC 4.2.1.59). Genes: fabA (Bgr_01290, C6ABE4)
  a (3R)-hydroxyacyl-[ACP] = a (2E)-enoyl-[ACP] + H2O [RHEA:13097]
Member: 3-oxoacyl-[acyl-carrier-protein] reductase (EC 1.1.1.100). Genes: fabG (Bgr_06180, C6ACM1)
  a (3R)-hydroxyacyl-[ACP] + NADP(+) = a 3-oxoacyl-[ACP] + NADPH + H(+) [RHEA:17397]
Member: beta-ketoacyl-[acyl-carrier-protein] synthase I (EC 2.3.1.41); beta-ketoacyl-[acyl-carrier-protein] synthase II (EC 2.3.1.179). Genes: fabF1 (Bgr_06200, C6ACM3)
  a fatty acyl-[ACP] + malonyl-[ACP] + H(+) = a 3-oxoacyl-[ACP] + holo-[ACP] + CO2 [RHEA:22836]
  (9Z)-hexadecenoyl-[ACP] + malonyl-[ACP] + H(+) = 3-oxo-(11Z)-octadecenoyl-[ACP] + holo-[ACP] + CO2 [RHEA:55040]
Other members. Genes: acpP1 (Bgr_06190, C6ACM2), accB (Bgr_11260, C6ADX9)
